Organism: Mariprofundus micogutta. Proteins placed by automatic annotation (unreviewed entries).

Member: 3-deoxy-8-phosphooctulonate synthase (EC 2.5.1.55). Genes: kdsA (MMIC_P2180, A0A1L8CQK5)
  D-arabinose 5-phosphate + phosphoenolpyruvate + H2O = 3-deoxy-alpha-D-manno-2-octulosonate-8-phosphate + phosphate [RHEA:14053]

Pathway: lipopolysaccharide biosynthesis (bacterial outer membrane biogenesis) in Mariprofundus micogutta.
